Cell cycle organisation > DNA replication > elongation > DNA polymerase alpha complex > primase component POLA4
Actinidia chinensis, MapMan bin assignment (PLAZA 5.0)

Identifier: 13.2.3.1.4
Parent bin: Cell cycle organisation > DNA replication > elongation > DNA polymerase alpha complex

Genes assigned to this bin (3):
- Actinidia27323
- Actinidia27324
- Actinidia27332
